EMBL GEMs filamentous cyanobacterium ESFC 1: Amino Acid Metabolism
Organism: filamentous cyanobacterium ESFC 1
3 reactions and 3 genes.
The model file names no subsystems; reactions are grouped by the subsystem or pathway that their identifiers have in BiGG, VMH, KEGG or MetaCyc, so a group may be only a fragment of its pathway.

reaction | equation | compartment | EC | gene rule | PMID
PACCOAL3: Phenylacetate-CoA ligase (indoleacetate) | ATP + Coenzyme A + Indole 3 acetate → AMP + Diphosphate + S-2-(indol-3-yl)acetyl-CoA | cytosol | - | - | -
PUTA3 | L-Glutamate 5-semialdehyde + H2O + Nicotinamide adenine dinucleotide → L-Glutamate + 2 H+ + Nicotinamide adenine dinucleotide - reduced | cytosol | 1.2.1.88 | WP_071595644.1 | -
ORNTAC: Ornithine transacetylase | N2-Acetyl-L-ornithine + L-Glutamate ⇌ N-Acetyl-L-glutamate + Ornithine | cytosol | 2.3.1.35 | WP_018397182.1 or WP_018397802.1 | -